Glycolate biosynthesis in Sulfurimonas marina

Class: Organic acid metabolism. Proteins placed by automatic annotation (unreviewed entries).

Sub-pathway: glycolate from 2-phosphoglycolate
Step 1 of 1: phosphoglycolate phosphatase (EC 3.1.3.18). Genes: FJR03_05420 (A0A7M1AUU3)
  2-phosphoglycolate + H2O = glycolate + phosphate [RHEA:14369]
